N(7)-methylguanine-tRNA biosynthesis in Candidatus Scalindua japonica

Class: tRNA modification. Proteins placed by automatic annotation (unreviewed entries).

Member: tRNA (guanine(46)-N(7))-methyltransferase (EC 2.1.1.33). Genes: trmB (SCALIN_C06_0004, A0A286TWD9)
  guanosine(46) in tRNA + S-adenosyl-L-methionine = N(7)-methylguanosine(46) in tRNA + S-adenosyl-L-homocysteine [RHEA:42708]
